Path2Models BMID000000141089: beta-Alanine metabolism
Organism: Pyrobaculum neutrophilum (strain DSM 2338 / JCM 9278 / V24Sta)
5 reactions and 4 genes.
The model assigns no subsystems; reactions are grouped by the KEGG pathway of their KEGG reaction, so a group may be only a fragment of its pathway. Arrows are two-way because the pipeline did not curate directions.

reaction | equation | compartment | EC | gene rule | PMID
MNXR4895_i: S-adenosylmethioninamine:spermidine 3-aminopropyltransferase | H(+) + 5'-S-methyl-5'-thioadenosine + spermine(4+) <=> spermidine(3+) + S-adenosylmethioninaminium | intracellular | 2.5.1.16, 2.5.1.22 | TNEU_RS01195 | -
MNXR55842_i: Propanoyl-CoA:(acceptor) 2,3-oxidoreductase | H(+) + propionyl-CoA(4-) + FAD <=> H(+) + FADH2 + acryloyl-CoA(4-) | intracellular | 1.3.8.7, 1.3.99.3 | TNEU_RS06385 | -
MNXR32735_i: beta-alanine:2-oxoglutarate aminotransferase | 3-oxopropanoate + L-glutamate <=> beta-alanine zwitterion + 2-oxoglutarate | intracellular | 2.6.1.19, 2.6.1.55 | TNEU_RS03805 | -
MNXR855_i: L-aspartate 1-carboxy-lyase (beta-alanine-forming) | H(+) + L-aspartate(1-) <=> CO(2) + beta-alanine zwitterion | intracellular | 4.1.1.11, 4.1.1.15 | TNEU_RS01775 | -
MNXR738_i: L-Alanine:3-oxopropanoate aminotransferase | 3-oxopropanoate + L-alanine zwitterion <=> beta-alanine zwitterion + pyruvate | intracellular | 2.6.1.18 | TNEU_RS03805 | -

Genes: TNEU_RS01195, TNEU_RS06385, TNEU_RS03805, TNEU_RS01775